STIM1: predicted functional interactions
Reactome functional interaction network. Organism: Homo sapiens.

STIM1 has a predicted functional interaction (classifier score) with ATP2A1 (0.89), ATP2B4 (0.91), CRACR2A (0.91), MTDH (0.88), ORAI2 (0.91), ORAI3 (0.91), STIM2 (0.96).